eciYali (ecModels, model): Transport, peroxisome
Organism: Yarrowia lipolytica CLIB122
3 reactions and 3 genes.

1. fatty acyl-CoA transport via ABC system (C18:2)
   ATP [cytoplasm] + H2O [cytoplasm] + linoleoyl-CoA [cytoplasm] → ADP [cytoplasm] + H+ [cytoplasm] + phosphate [cytoplasm] + linoleoyl-CoA [peroxisome]
   Genes: YALI0D04246g and YALI0A06655g
   Note: Manual curation from iYali4

2. octadecenoate (n-C18:1) transport, cytoplasm-peroxisome
   linoleate [cytoplasm] → linoleate [peroxisome]
   Genes: YALI0C04092g
   Note: Manual curation from iYali4

3. octadecenoate (n-C18:1) transport, cytoplasm-peroxisome (reversible)
   linoleate [peroxisome] → linoleate [cytoplasm]
   Genes: YALI0C04092g
   Note: Manual curation from iYali4

Genes: YALI0D04246g, YALI0A06655g, YALI0C04092g